Tepidimonas_charontis (FreilichLab/Supplementary_methanogenesis): Metabolism of xenobiotics by cytochrome P450
Organism: Tepidimonas charontis
19 reactions and 2 genes.
The model file names no subsystems; reactions are grouped by the subsystem or pathway that their identifiers have in BiGG, VMH, KEGG or MetaCyc, so a group may be only a fragment of its pathway.

- GSH + Chloroacetyl chloride <=> Cl- + S-(2-Chloroacetyl)glutathione + H+ in the cytosol_0. chloroacetyl chloride glutathione S chloroacetyltransferase (EC 2.5.1.18), encoded by fig_6666666_941700_peg_197.
- TCE + GSH <=> Cl- + H+ + DCVG in the cytosol_0. trichloroethene glutathione S 1 2 dichlorovinyltransferase (EC 2.5.1.18), encoded by fig_6666666_941700_peg_197.
- 2-(S-Glutathionyl)acetyl chloride + GSH <=> 2-(S-Glutathionyl)acetyl glutathione + Cl- + H+ in the cytosol_0. 2 S glutathionylacetyl chloride glutathione 2 S glutathionylacetyltransferase (EC 2.5.1.18), encoded by fig_6666666_941700_peg_197.
- 2,2-Dichlorooxirane + GSH <=> Cl- + H+ + 2-(S-Glutathionyl)acetyl chloride in the cytosol_0. 1 1 dichloroethylene epoxide glutathione S chloroepoxyethyltransferase 2 S glutathionylacetyl chloride forming (EC 2.5.1.18), encoded by fig_6666666_941700_peg_197.
- 2-Bromoacetaldehyde + GSH <=> HBr + H+ + S-(Formylmethyl)glutathione in the cytosol_0. 2 bromoacetaldehyde glutathione S formylmethyltransferase (EC 2.5.1.18), encoded by fig_6666666_941700_peg_197.
- 1,2-Dibromoethane + GSH <=> 2 HBr + H+ + Glutathione episulfonium ion in the cytosol_0. 1 2 dibromoethane glutathione ethylenetransferase episulfonium forming (EC 2.5.1.18), encoded by fig_6666666_941700_peg_197.
- Benzo[a]pyrene-4,5-oxide + GSH <=> 4,5-Dihydro-4-hydroxy-5-S-glutathionyl-benzo[a]pyrene in the cytosol_0. 4 5 dihydro 4 hydroxy 5 S glutathionyl benzoapyrene glutathione lyase epoxide forming (EC 2.5.1.18), encoded by fig_6666666_941700_peg_197.
- Bromobenzene-3,4-oxide + GSH <=> 3,4-Dihydro-3-hydroxy-4-S-glutathionyl bromobenzene in the cytosol_0. 3 4 dihydro 3 hydroxy 4 S glutathionyl bromobenzene glutathione lyase epoxide forming (EC 2.5.1.18), encoded by fig_6666666_941700_peg_197.
- 2,2-Dichloroacetaldehyde + GSH <=> S-(2,2-Dichloro-1-hydroxy)ethyl glutathione in the cytosol_0. S 2 2 dichloro 1 hydroxyethyl glutathione 2 2 dichloroacetaldehyde lyase glutathione forming (EC 2.5.1.18), encoded by fig_6666666_941700_peg_197.
- (1S,2R)-Naphthalene epoxide + GSH <=> (1R)-Glutathionyl-(2R)-hydroxy-1,2-dihydronaphthalene in the cytosol_0. 1R glutathionyl 2R hydroxy 1 2 dihydronaphthalene glutathione lyase epoxide forming (EC 2.5.1.18), encoded by fig_6666666_941700_peg_197.
- GSH + (1R,2S)-Naphthalene epoxide <=> (1R)-Hydroxy-(2R)-glutathionyl-1,2-dihydronaphthalene in the cytosol_0. 1R hydroxy 2R glutathionyl 1 2 dihydronaphthalene glutathione lyase epoxide forming (EC 2.5.1.18), encoded by fig_6666666_941700_peg_197.
- 1-Nitronaphthalene-7,8-oxide + GSH <=> 1-Nitro-7-hydroxy-8-glutathionyl-7,8-dihydronaphthalene in the cytosol_0. 1 nitro 7 hydroxy 8 glutathionyl 7 8 dihydronaphthalene glutathione lyase epoxide forming (EC 2.5.1.18), encoded by fig_6666666_941700_peg_197.
- 1-Nitronaphthalene-5,6-oxide + GSH <=> 1-Nitro-5-hydroxy-6-glutathionyl-5,6-dihydronaphthalene in the cytosol_0. 1 nitro 5 hydroxy 6 glutathionyl 5 6 dihydronaphthalene glutathione lyase epoxide forming (EC 2.5.1.18), encoded by fig_6666666_941700_peg_197.
- Bromobenzene-2,3-oxide + GSH <=> 2,3-Dihydro-2-S-glutathionyl-3-hydroxy bromobenzene in the cytosol_0. 2 3 dihydro 2 S glutathionyl 3 hydroxy bromobenzene glutathione lyase epoxide forming (EC 2.5.1.18), encoded by fig_6666666_941700_peg_197.
- H+ + Chloral hydrate + NADH <=> Trichloroethanol + H2O + NAD in the cytosol_0. Trichloroethanol:NAD+ oxidoreductase (EC 1.1.1.1), encoded by fig_6666666_941700_peg_2086.
- 1-Nitronaphthalene-5,6-oxide + GSH <=> 1-Nitro-5-glutathionyl-6-hydroxy-5,6-dihydronaphthalene in the cytosol_0. 1 nitro 5 glutathionyl 6 hydroxy 5 6 dihydronaphthalene glutathione lyase epoxide forming (EC 2.5.1.18), encoded by fig_6666666_941700_peg_197.
- (1S,2R)-Naphthalene epoxide + GSH <=> (1S)-Hydroxy-(2S)-glutathionyl-1,2-dihydronaphthalene in the cytosol_0. 1S hydroxy 2S glutathionyl 1 2 dihydronaphthalene glutathione lyase epoxide forming (EC 2.5.1.18), encoded by fig_6666666_941700_peg_197.
- GSH + Benzo[a]pyrene-7,8-diol <=> H2O + 7,8-Dihydro-7-hydroxy-8-S-glutathionyl-benzo[a]pyrene in the cytosol_0. 7 8 dihydro 7 hydroxy 8 S glutathionyl benzoapyrene hydrolase (EC 2.5.1.18), encoded by fig_6666666_941700_peg_197.
- 1-Nitronaphthalene-7,8-oxide + GSH <=> 1-Nitro-7-glutathionyl-8-hydroxy-7,8-dihydronaphthalene in the cytosol_0. 1 nitro 7 glutathionyl 8 hydroxy 7 8 dihydronaphthalene glutathione lyase epoxide forming (EC 2.5.1.18), encoded by fig_6666666_941700_peg_197.